Organism: Lachancea meyersii CBS 8951. Proteins placed by automatic annotation (unreviewed entries).

Sub-pathway: GMP from XMP (L-Gln route)
Step 1 of 1: GMP synthase (glutamine-hydrolyzing) (EC 6.3.5.2). Genes: LAME_0C04698G (A0A1G4J1F1)
  XMP + L-glutamine + ATP + H2O = GMP + L-glutamate + AMP + diphosphate + 2 H(+) [RHEA:11680]

Pathway: GMP biosynthesis (purine metabolism) in Lachancea meyersii CBS 8951.
